L-alanine degradation via dehydrogenase pathway in Pseudofrankia asymbiotica

Class: Amino-acid degradation. Proteins placed by automatic annotation (unreviewed entries).

Sub-pathway: NH(3) and pyruvate from L-alanine
Step 1 of 1: alanine dehydrogenase (EC 1.4.1.1). Genes: BL253_14790 (A0A1V2IAZ2)
  L-alanine + NAD(+) + H2O = pyruvate + NH4(+) + NADH + H(+) [RHEA:18405]
